Organism: Pusillimonas minor. Proteins placed by automatic annotation (unreviewed entries).

Sub-pathway: N-formimidoyl-L-glutamate from L-histidine
Step 2 of 3: urocanate hydratase (EC 4.2.1.49). Genes: hutU (GTU67_11550, A0A842HNR5)
  4-imidazolone-5-propanoate = trans-urocanate + H2O [RHEA:13101]
Step 3 of 3: imidazolonepropionase (EC 3.5.2.7). Genes: hutI (GTU67_11570, A0A842HQJ1)
  4-imidazolone-5-propanoate + H2O = N-formimidoyl-L-glutamate [RHEA:23660]

Pathway: L-histidine degradation into L-glutamate (amino-acid degradation) in Pusillimonas minor.
